Organism: Macaca nemestrina. Proteins placed by automatic annotation (unreviewed entries).

Sub-pathway: CDP-diacylglycerol from sn-glycerol 3-phosphate
Step 1 of 3: glycerol-3-phosphate 1-O-acyltransferase (EC 2.3.1.15). Genes: ENSMNEG00000041070.1 (A0A2K6DJB0)
  sn-glycerol 3-phosphate + an acyl-CoA = a 1-acyl-sn-glycero-3-phosphate + CoA [RHEA:15325]
  sn-glycerol 3-phosphate + hexadecanoyl-CoA = 1-hexadecanoyl-sn-glycero-3-phosphate + CoA [RHEA:35723]
  sn-glycerol 3-phosphate + (9Z)-octadecenoyl-CoA = 1-(9Z-octadecenoyl)-sn-glycero-3-phosphate + CoA [RHEA:37199]
  dodecanoyl-CoA + sn-glycerol 3-phosphate = 1-dodecanoyl-sn-glycerol 3-phosphate + CoA [RHEA:35727]
  (9Z,12Z)-octadecadienoyl-CoA + sn-glycerol 3-phosphate = 1-(9Z,12Z)-octadecadienoyl-sn-glycero-3-phosphate + CoA [RHEA:37203]
  sn-glycerol 3-phosphate + octadecanoyl-CoA = 1-octadecanoyl-sn-glycero-3-phosphate + CoA [RHEA:37195]
  1-acyl-sn-glycero-3-phospho-(1'-sn-glycerol) + an acyl-CoA = a 1,2-diacyl-sn-glycero-3-phospho-(1'-sn-glycerol) + CoA [RHEA:33203]
Step 1 of 3: glycerol-3-phosphate 1-O-acyltransferase (EC 2.3.1.15). Genes: ENSMNEG00000041070.1 (A0A2K6DJ41)
  sn-glycerol 3-phosphate + an acyl-CoA = a 1-acyl-sn-glycero-3-phosphate + CoA [RHEA:15325]
  sn-glycerol 3-phosphate + hexadecanoyl-CoA = 1-hexadecanoyl-sn-glycero-3-phosphate + CoA [RHEA:35723]
  sn-glycerol 3-phosphate + (9Z)-octadecenoyl-CoA = 1-(9Z-octadecenoyl)-sn-glycero-3-phosphate + CoA [RHEA:37199]
  (9Z,12Z)-octadecadienoyl-CoA + sn-glycerol 3-phosphate = 1-(9Z,12Z)-octadecadienoyl-sn-glycero-3-phosphate + CoA [RHEA:37203]
  dodecanoyl-CoA + sn-glycerol 3-phosphate = 1-dodecanoyl-sn-glycerol 3-phosphate + CoA [RHEA:35727]
  sn-glycerol 3-phosphate + octadecanoyl-CoA = 1-octadecanoyl-sn-glycero-3-phosphate + CoA [RHEA:37195]
  1-acyl-sn-glycero-3-phospho-(1'-sn-glycerol) + an acyl-CoA = a 1,2-diacyl-sn-glycero-3-phospho-(1'-sn-glycerol) + CoA [RHEA:33203]
Step 3 of 3: phosphatidate cytidylyltransferase (EC 2.7.7.41). Genes: ENSMNEG00000040547.1 (A0A2K6DFN1)
  a 1,2-diacyl-sn-glycero-3-phosphate + CTP + H(+) = a CDP-1,2-diacyl-sn-glycerol + diphosphate [RHEA:16229]
Step 3 of 3: phosphatidate cytidylyltransferase (EC 2.7.7.41). Genes: ENSMNEG00000033338.1 (A0A2K6C5F8)
  a 1,2-diacyl-sn-glycero-3-phosphate + CTP + H(+) = a CDP-1,2-diacyl-sn-glycerol + diphosphate [RHEA:16229]
  1-octadecanoyl-2-(5Z,8Z,11Z,14Z-eicosatetraenoyl)-sn-glycero-3-phosphate + CTP + H(+) = 1-octadecanoyl-2-(5Z,8Z,11Z,14Z-eicosatetraenoyl)-sn-glycero-3-cytidine-5'-diphosphate + diphosphate [RHEA:45648]
  1,2-di-(9Z,12Z-octadecadienoyl)-sn-glycero-3-phosphate + CTP + H(+) = 1,2-di-(9Z,12Z-octadecadienoyl)-sn-glycero-3-cytidine-5'-diphosphate + diphosphate [RHEA:45672]
  1-octadecanoyl-2-(9Z,12Z-octadecadienoyl)-sn-glycero-3-phosphate + CTP + H(+) = 1-octadecanoyl-2-(9Z,12Z-octadecadienoyl)-sn-glycero-3-cytidine-5'-diphosphate + diphosphate [RHEA:45660]
  1-octadecanoyl-2-(9Z-octadecenoyl)-sn-glycero-3-phosphate + CTP + H(+) = 1-octadecanoyl-2-(9Z-octadecenoyl)-sn-glycero-3-cytidine-5'-diphosphate + diphosphate [RHEA:45664]
  1-octadecanoyl-2-(4Z,7Z,10Z,13Z,16Z,19Z-docosahexaenoyl)-sn-glycero-3-phosphate + CTP + H(+) = 1-octadecanoyl-2-(4Z,7Z,10Z,13Z,16Z,19Z-docosahexaenoyl)-sn-glycero-3-cytidine-5'-diphosphate + diphosphate [RHEA:45668]
  1-hexadecanoyl-2-(5Z,8Z,11Z,14Z-eicosatetraenoyl)-sn-glycero-3-phosphate + CTP + H(+) = 1-hexadecanoyl-2-(5Z,8Z,11Z,14Z-eicosatetraenoyl)-sn-glycero-3-cytidine-5'-diphosphate + diphosphate [RHEA:45652]
  1,2-di-(5Z,8Z,11Z,14Z)-eicosatetraenoyl-sn-glycero-3-phosphate + CTP + H(+) = 1,2-di-(5Z,8Z,11Z,14Z-eicosatetraenoyl)-sn-glycero-3-cytidine-5'-diphosphate + diphosphate [RHEA:45656]
  1,2-di-(9Z-octadecenoyl)-sn-glycero-3-phosphate + CTP + H(+) = 1,2-di-(9Z-octadecenoyl)-sn-glycero-3-cytidine-5'-diphosphate + diphosphate [RHEA:45676]
Step 3 of 3: phosphatidate cytidylyltransferase (EC 2.7.7.41). Genes: ENSMNEG00000030897.1 (A0A2K6BPG5)
  a 1,2-diacyl-sn-glycero-3-phosphate + CTP + H(+) = a CDP-1,2-diacyl-sn-glycerol + diphosphate [RHEA:16229]
  1-hexadecanoyl-2-(5Z,8Z,11Z,14Z-eicosatetraenoyl)-sn-glycero-3-phosphate + CTP + H(+) = 1-hexadecanoyl-2-(5Z,8Z,11Z,14Z-eicosatetraenoyl)-sn-glycero-3-cytidine-5'-diphosphate + diphosphate [RHEA:45652]
  1,2-di-(5Z,8Z,11Z,14Z)-eicosatetraenoyl-sn-glycero-3-phosphate + CTP + H(+) = 1,2-di-(5Z,8Z,11Z,14Z-eicosatetraenoyl)-sn-glycero-3-cytidine-5'-diphosphate + diphosphate [RHEA:45656]
  1-octadecanoyl-2-(9Z-octadecenoyl)-sn-glycero-3-phosphate + CTP + H(+) = 1-octadecanoyl-2-(9Z-octadecenoyl)-sn-glycero-3-cytidine-5'-diphosphate + diphosphate [RHEA:45664]
  1-octadecanoyl-2-(9Z,12Z-octadecadienoyl)-sn-glycero-3-phosphate + CTP + H(+) = 1-octadecanoyl-2-(9Z,12Z-octadecadienoyl)-sn-glycero-3-cytidine-5'-diphosphate + diphosphate [RHEA:45660]
  1-octadecanoyl-2-(5Z,8Z,11Z,14Z-eicosatetraenoyl)-sn-glycero-3-phosphate + CTP + H(+) = 1-octadecanoyl-2-(5Z,8Z,11Z,14Z-eicosatetraenoyl)-sn-glycero-3-cytidine-5'-diphosphate + diphosphate [RHEA:45648]
  1-octadecanoyl-2-(4Z,7Z,10Z,13Z,16Z,19Z-docosahexaenoyl)-sn-glycero-3-phosphate + CTP + H(+) = 1-octadecanoyl-2-(4Z,7Z,10Z,13Z,16Z,19Z-docosahexaenoyl)-sn-glycero-3-cytidine-5'-diphosphate + diphosphate [RHEA:45668]
  1,2-di-(9Z-octadecenoyl)-sn-glycero-3-phosphate + CTP + H(+) = 1,2-di-(9Z-octadecenoyl)-sn-glycero-3-cytidine-5'-diphosphate + diphosphate [RHEA:45676]
  1,2-di-(9Z,12Z-octadecadienoyl)-sn-glycero-3-phosphate + CTP + H(+) = 1,2-di-(9Z,12Z-octadecadienoyl)-sn-glycero-3-cytidine-5'-diphosphate + diphosphate [RHEA:45672]
Step 3 of 3: phosphatidate cytidylyltransferase (EC 2.7.7.41). Genes: ENSMNEG00000030897.1 (A0A2K6BPK8)
  a 1,2-diacyl-sn-glycero-3-phosphate + CTP + H(+) = a CDP-1,2-diacyl-sn-glycerol + diphosphate [RHEA:16229]
  1,2-di-(5Z,8Z,11Z,14Z)-eicosatetraenoyl-sn-glycero-3-phosphate + CTP + H(+) = 1,2-di-(5Z,8Z,11Z,14Z-eicosatetraenoyl)-sn-glycero-3-cytidine-5'-diphosphate + diphosphate [RHEA:45656]
  1-octadecanoyl-2-(9Z,12Z-octadecadienoyl)-sn-glycero-3-phosphate + CTP + H(+) = 1-octadecanoyl-2-(9Z,12Z-octadecadienoyl)-sn-glycero-3-cytidine-5'-diphosphate + diphosphate [RHEA:45660]
  1,2-di-(9Z,12Z-octadecadienoyl)-sn-glycero-3-phosphate + CTP + H(+) = 1,2-di-(9Z,12Z-octadecadienoyl)-sn-glycero-3-cytidine-5'-diphosphate + diphosphate [RHEA:45672]
  1-octadecanoyl-2-(5Z,8Z,11Z,14Z-eicosatetraenoyl)-sn-glycero-3-phosphate + CTP + H(+) = 1-octadecanoyl-2-(5Z,8Z,11Z,14Z-eicosatetraenoyl)-sn-glycero-3-cytidine-5'-diphosphate + diphosphate [RHEA:45648]
  1-octadecanoyl-2-(9Z-octadecenoyl)-sn-glycero-3-phosphate + CTP + H(+) = 1-octadecanoyl-2-(9Z-octadecenoyl)-sn-glycero-3-cytidine-5'-diphosphate + diphosphate [RHEA:45664]
  1,2-di-(9Z-octadecenoyl)-sn-glycero-3-phosphate + CTP + H(+) = 1,2-di-(9Z-octadecenoyl)-sn-glycero-3-cytidine-5'-diphosphate + diphosphate [RHEA:45676]
  1-octadecanoyl-2-(4Z,7Z,10Z,13Z,16Z,19Z-docosahexaenoyl)-sn-glycero-3-phosphate + CTP + H(+) = 1-octadecanoyl-2-(4Z,7Z,10Z,13Z,16Z,19Z-docosahexaenoyl)-sn-glycero-3-cytidine-5'-diphosphate + diphosphate [RHEA:45668]
  1-hexadecanoyl-2-(5Z,8Z,11Z,14Z-eicosatetraenoyl)-sn-glycero-3-phosphate + CTP + H(+) = 1-hexadecanoyl-2-(5Z,8Z,11Z,14Z-eicosatetraenoyl)-sn-glycero-3-cytidine-5'-diphosphate + diphosphate [RHEA:45652]
Step 3 of 3: phosphatidate cytidylyltransferase (EC 2.7.7.41). Genes: ENSMNEG00000030897.1 (A0A2K6BPB3)
  a 1,2-diacyl-sn-glycero-3-phosphate + CTP + H(+) = a CDP-1,2-diacyl-sn-glycerol + diphosphate [RHEA:16229]
  1-octadecanoyl-2-(4Z,7Z,10Z,13Z,16Z,19Z-docosahexaenoyl)-sn-glycero-3-phosphate + CTP + H(+) = 1-octadecanoyl-2-(4Z,7Z,10Z,13Z,16Z,19Z-docosahexaenoyl)-sn-glycero-3-cytidine-5'-diphosphate + diphosphate [RHEA:45668]
  1-hexadecanoyl-2-(5Z,8Z,11Z,14Z-eicosatetraenoyl)-sn-glycero-3-phosphate + CTP + H(+) = 1-hexadecanoyl-2-(5Z,8Z,11Z,14Z-eicosatetraenoyl)-sn-glycero-3-cytidine-5'-diphosphate + diphosphate [RHEA:45652]
  1,2-di-(9Z-octadecenoyl)-sn-glycero-3-phosphate + CTP + H(+) = 1,2-di-(9Z-octadecenoyl)-sn-glycero-3-cytidine-5'-diphosphate + diphosphate [RHEA:45676]
  1,2-di-(9Z,12Z-octadecadienoyl)-sn-glycero-3-phosphate + CTP + H(+) = 1,2-di-(9Z,12Z-octadecadienoyl)-sn-glycero-3-cytidine-5'-diphosphate + diphosphate [RHEA:45672]
  1-octadecanoyl-2-(9Z-octadecenoyl)-sn-glycero-3-phosphate + CTP + H(+) = 1-octadecanoyl-2-(9Z-octadecenoyl)-sn-glycero-3-cytidine-5'-diphosphate + diphosphate [RHEA:45664]
  1,2-di-(5Z,8Z,11Z,14Z)-eicosatetraenoyl-sn-glycero-3-phosphate + CTP + H(+) = 1,2-di-(5Z,8Z,11Z,14Z-eicosatetraenoyl)-sn-glycero-3-cytidine-5'-diphosphate + diphosphate [RHEA:45656]
  1-octadecanoyl-2-(5Z,8Z,11Z,14Z-eicosatetraenoyl)-sn-glycero-3-phosphate + CTP + H(+) = 1-octadecanoyl-2-(5Z,8Z,11Z,14Z-eicosatetraenoyl)-sn-glycero-3-cytidine-5'-diphosphate + diphosphate [RHEA:45648]
  1-octadecanoyl-2-(9Z,12Z-octadecadienoyl)-sn-glycero-3-phosphate + CTP + H(+) = 1-octadecanoyl-2-(9Z,12Z-octadecadienoyl)-sn-glycero-3-cytidine-5'-diphosphate + diphosphate [RHEA:45660]

Not placed at a step:
Other members. Genes: ENSMNEG00000040547.1 (A0A2K6DFP0)

Pathway: CDP-diacylglycerol biosynthesis (phospholipid metabolism) in Macaca nemestrina.
